Vasopressin-regulated water reabsorption - Panthera uncia (snow leopard)
KEGG pathway puc04962
Organism: Panthera uncia (snow leopard) (Eukaryotes > Animals > Mammals > Carnivora)
Projected from a reference pathway through KEGG orthologs, so not all of it need apply to this organism.
Class: Organismal Systems > Excretory system

In the kidney, the antidiuretic hormone vasopressin (AVP) is a critical regulator of water homeostasis by controlling the water movement from lumen to the interstitium for water reabsorption and adjusting the urinary water excretion. In normal physiology, AVP is secreted into the circulation by the posterior pituitary gland, in response to an increase in serum osmolality or a decrease in effective circulating volume. When reaching the kidney, AVP binds to V2 receptors on the basolateral surface of the collecting duct epithelium, triggering a G-protein-linked signaling cascade, which leads to water channel aquaporin-2 (AQP2) vesicle insertion into the apical plasma membrane. This results in higher water permeability in the collecting duct and, driven by an osmotic gradient, pro-urinary water then passes the membrane through AQP2 and leaves the cell on the basolateral side via AQP3 and AQP4 water channels, which are constitutively expressed on the basolateral side of these cells. When isotonicity is restored, reduced blood AVP levels results in AQP2 internalization, leaving the apical membrane watertight again.

Interactions and regulation (reference wiring, genes placed by orthology)
* Key: -> activation, -| inhibition, => induced expression, =| repressed expression, --- binding, -+- dissociation, ..> indirect effect, -/- lost interaction, ... state change.
* VAMP2 --- STX4
* AVP -> AVPR2
* AVPR2 -> GNAS/125917302 [GNAS]/125918189 [GNAS]
* GNAS/125917302 [GNAS]/125918189 [GNAS] -> ADCY6/ADCY3/ADCY9
* ADCY6/ADCY3/ADCY9 -> 3',5'-Cyclic AMP
* 3',5'-Cyclic AMP -> PRKACB/PRKACA
* PRKACB/PRKACA -> ARHGDIB/ARHGDIA/ARHGDIG; CREB1 group (CREB1, CREB3, CREB3L4, CREB3L3, CREB3L2, CREB3L1, CREB5)
* PRKACB/PRKACA -> AQP2 (phosphorylation)
* CREB1 group => AQP2

Genes
* AVPR2 (125931432): arginine vasopressin receptor 2 [K04228]
* PRKACB (125912461): cAMP-dependent protein kinase catalytic subunit beta isoform X1 [K04345; EC 2.7.11.11]
* PRKACA (125929088): cAMP-dependent protein kinase catalytic subunit alpha isoform X1 [K04345; EC 2.7.11.11]
* 125917302: neuroendocrine secretory protein 55 [K04632]
* 125918189: neuroendocrine secretory protein 55 [K04632]
* GNAS (125936451): guanine nucleotide-binding protein G(s) subunit alpha isoforms XLas isoform X1 [K04632]
* DCTN1 (125937125): dynactin subunit 1 isoform X1 [K04648]
* AVP (125936151): vasopressin-neurophysin 2-copeptin [K05242]
* CREB1 (125911260): cyclic AMP-responsive element-binding protein 1 isoform X1 [K05870]
* NSF (125927331): vesicle-fusing ATPase isoform X1 [K06027; EC 3.6.4.6]
* RAB5A (125921347): ras-related protein Rab-5A [K07887]
* RAB5B (125919212): ras-related protein Rab-5B [K07888]
* RAB5C (125926561): ras-related protein Rab-5C [K07889]
* RAB11A (125910079): ras-related protein Rab-11A [K07904]
* RAB11B (125928950): ras-related protein Rab-11B [K07905]
* ADCY3 (125937626): adenylate cyclase type 3 isoform X1 [K08043; EC 4.6.1.1]
* ADCY6 (125919005): adenylate cyclase type 6 isoform X1 [K08046; EC 4.6.1.1]
* ADCY9 (125926198): adenylate cyclase type 9 [K08049; EC 4.6.1.1]
* CREB5 (125930855): cyclic AMP-responsive element-binding protein 5 isoform X1 [K09047]
* CREB3 (125919439): cyclic AMP-responsive element-binding protein 3 isoform X1 [K09048]
* CREB3L4 (125925743): cyclic AMP-responsive element-binding protein 3-like protein 4 [K09048]
* CREB3L3 (125928859): cyclic AMP-responsive element-binding protein 3-like protein 3 isoform X1 [K09048]
* CREB3L2 (125930188): cyclic AMP-responsive element-binding protein 3-like protein 2 [K09048]
* CREB3L1 (125934155): cyclic AMP-responsive element-binding protein 3-like protein 1 [K09048]
* AQP2 (125919043): aquaporin-2 [K09865]
* AQP4 (125914754): aquaporin-4 [K09866]
* AQP3 (125918832): aquaporin-3 [K09876]
* DYNC1H1 (125909152): cytoplasmic dynein 1 heavy chain 1 [K10413]
* DYNC2H1 (125910710): cytoplasmic dynein 2 heavy chain 1 isoform X1 [K10414]
* DYNC1I2 (125911552): cytoplasmic dynein 1 intermediate chain 2 isoform X1 [K10415]
* DYNC1I1 (125930424): cytoplasmic dynein 1 intermediate chain 1 [K10415]
* DYNC1LI2 (125916356): cytoplasmic dynein 1 light intermediate chain 2 isoform X1 [K10416]
* DYNC1LI1 (125922036): cytoplasmic dynein 1 light intermediate chain 1 [K10416]
* DYNC2LI1 (125936217): cytoplasmic dynein 2 light intermediate chain 1 [K10417]
* DYNLL1 (125914093): dynein light chain 1, cytoplasmic [K10418]
* DYNLL2 (125926756): dynein light chain 2, cytoplasmic [K10418]
* DCTN2 (125919247): dynactin subunit 2 [K10424]
* DCTN4 (125934548): dynactin subunit 4 [K10426]
* DCTN5 (125927967): dynactin subunit 5 isoform X1 [K10427]
* DCTN6 (125923872): dynactin subunit 6 isoform X1 [K10428]
* ARHGDIB (125918866): rho GDP-dissociation inhibitor 2 [K12462]
* ARHGDIA (125926246): rho GDP-dissociation inhibitor 1 [K12462]
* ARHGDIG (125928612): rho GDP-dissociation inhibitor 3 [K12462]
* STX4 (125928107): syntaxin-4 isoform X1 [K13502]
* VAMP2 (125926171): vesicle-associated membrane protein 2 [K13504]
